Organism: Yoonia litorea. Proteins placed by automatic annotation (unreviewed entries).

Sub-pathway: L-seryl-tRNA(Sec) from L-serine and tRNA(Sec)
Step 1 of 1: serine--tRNA ligase (EC 6.1.1.11). Genes: serS (SAMN05444714_0927, A0A1I6LVA8)
  tRNA(Sec) + L-serine + ATP = L-seryl-tRNA(Sec) + AMP + diphosphate + H(+) [RHEA:42580]
  tRNA(Ser) + L-serine + ATP = L-seryl-tRNA(Ser) + AMP + diphosphate + H(+) [RHEA:12292]

Pathway: selenocysteinyl-tRNA(Sec) biosynthesis (aminoacyl-trna biosynthesis) in Yoonia litorea.
